Oxidative Phosphorylation (SMP0422435)

Organism: Bacteroides sp. 4_1_36
Category: Metabolite Pathway / Metabolic
Propagated by homology from SMP0000936

Proteins
Reductase; MFS transporter; L-aspartate oxidase; Hydroxylamine reductase; Transcriptional regulator; Methyltransferase; Membrane protein; NADH-quinone oxidoreductase subunit A; NADH-quinone oxidoreductase subunit H; NADH-quinone oxidoreductase subunit J; NADH-quinone oxidoreductase subunit K; NADH-quinone oxidoreductase subunit L; NADH-quinone oxidoreductase subunit M; NADH-quinone oxidoreductase subunit N; Oxidoreductase; NADH-quinone oxidoreductase subunit B; NADH-quinone oxidoreductase subunit C/D

Genes in the diagram
DXB40_07295, DXD65_05900, DXB40_06025, DXB40_21885, hcp, DXD65_01630, DXB40_01050, DXD65_12355, DXD65_11395, DXD65_07355, HMPREF1007_03530, nuoA, nuoH, DXB40_09760, nuoK, DXD65_04405, DXD65_04400, nuoN, ahpF, rnfC, nuoB, DXB40_09680, nuoC, DXD65_04420

Compounds and other labels in the diagram
2Fe-2S; 3Fe-4S iron-sulfur cluster; 4Fe-4S; Copper; FAD; ferroheme b; Fumaric acid; Heme D; Heme O; Hydrogen Ion; NAD; NADH; Oxygen; Protein; Succinate; Succinic acid; transcriptional regulator; Ubiquinol-1; Ubiquinone-1; Water

Description
The process of oxidative phosphorylation involves multiple interactions of ubiquinone with succinic acid, resulting in a fumaric acid and ubiquinol. Ubiquinone interacts with succinic acid through a succinate:quinone oxidoreductase resulting in a fumaric acid an ubiquinol. This enzyme has various cofactors, ferroheme b, 2FE-2S, FAD, and 3Fe-4S iron-sulfur cluster. Then 2 ubiquinol interact with oxygen and 4 hydrogen ion through a cytochrome bd-I terminal oxidase resulting in a 4 hydrogen ion transferred into the periplasmic space, 2 water returned into the cytoplasm and 2 ubiquinone, which stay in the inner membrane. The ubiquinone interacts with succinic acid through a succinate:quinone oxidoreductase resulting in a fumaric acid an ubiquinol. Then 2 ubiquinol interacts with oxygen and 4 hydrogen ion through a cytochrome bd-II terminal oxidase resulting in a 4 hydrogen ion transferred into the periplasmic space, 2 water returned into the cytoplasm and 2 ubiquinone, which stay in the inner membrane. The ubiquinone interacts with succinic acid through a succinate:quinone oxidoreductase resulting in a fumaric acid an ubiquinol. The 2 ubiquinol interact with oxygen and 8 hydrogen ion through a cytochrome bo terminal oxidase resulting in a 8 hydrogen ion transferred into the periplasmic space, 2 water returned into the cytoplasm and 2 ubiquinone, which stays in the inner membrane. The ubiquinone then interacts with 5 hydrogen ion through a NADH dependent ubiquinone oxidoreductase I resulting in NAD, hydrogen ion released into the periplasmic space and an ubiquinol. The ubiquinol is then processed reacting with oxygen, and 4 hydrogen through a ion cytochrome bd-I terminal oxidase resulting in 4 hydrogen ions released into the periplasmic space, 2 water molecules into the cytoplasm and 2 ubiquinones. The ubiquinone then interacts with 5 hydrogen ion through a NADH dependent ubiquinone oxidoreductase I resulting in NAD, hydrogen ion released into the periplasmic space and an ubiquinol. The 2 ubiquinol interact with oxygen and 8 hydrogen ion through a cytochrome bo terminal oxidase resulting in a 8 hydrogen ion transferred into the periplasmic space, 2 water returned into the cytoplasm and 2 ubiquinone, which stays in the inner membrane.